Pathway: Glyoxylate and dicarboxylate metabolism - Klebsiella pasteurii
KEGG pathway kpas00630
Organism: Klebsiella pasteurii (Prokaryotes > Bacteria > Enterobacteria > Klebsiella)
Projected from a reference pathway through KEGG orthologs, so not all of it need apply to this organism.
Class: Metabolism > Carbohydrate metabolism

Glyoxylate cycle (module M00012, complete in this genome)
1. Acetyl-CoA + Oxaloacetate <=> Citrate. Citrate + CoA <=> Acetyl-CoA + H2O + Oxaloacetate (R00351, EC 2.3.3.1). Catalysed by citrate synthase: gltA (LUW96_15295), LUW96_25800.
2. Citrate <=> cis-Aconitate. Citrate <=> cis-Aconitate + H2O (R01325, EC 4.2.1.3). Catalysed by aconitate hydratase: LUW96_10850, acnA (LUW96_18770); aconitate hydratase 2 / 2-methylisocitrate dehydratase: acnB (LUW96_11350), acnB (LUW96_17225).
3. cis-Aconitate <=> Isocitrate. Isocitrate <=> cis-Aconitate + H2O (R01900, EC 4.2.1.3). Catalysed by aconitate hydratase: LUW96_10850, acnA; aconitate hydratase 2 / 2-methylisocitrate dehydratase: acnB.
4. Isocitrate => Glyoxylate. Isocitrate <=> Succinate + Glyoxylate (R00479, EC 4.1.3.1). Catalysed by isocitrate/methylisocitrate lyase: aceA (LUW96_08200).
5. Acetyl-CoA + Glyoxylate <=> (S)-Malate. (S)-Malate + CoA <=> Acetyl-CoA + H2O + Glyoxylate (R00472, EC 2.3.3.9). Catalysed by malate synthase: aceB (LUW96_08195).
6. (S)-Malate <=> Oxaloacetate. (S)-Malate + NAD+ <=> Oxaloacetate + NADH + H+ (R00342, EC 1.1.1.37). Catalysed by malate dehydrogenase: mdh (LUW96_03970).

Further reactions
  Acetyl-CoA => Acetoacetyl-CoA. 2 Acetyl-CoA <=> CoA + Acetoacetyl-CoA (R00238, EC 2.3.1.9). Catalysed by acetyl-CoA C-acetyltransferase: LUW96_01870, LUW96_02125.
  (R)-Methylmalonyl-CoA <=> Succinyl-CoA (R00833, EC 5.4.99.2). Catalysed by methylmalonyl-CoA mutase: scpA (LUW96_02425).
  2-Phosphoglycolate => Glycolate. 2-Phosphoglycolate + H2O <=> Glycolate + Orthophosphate (R01334, EC 3.1.3.18). Catalysed by phosphoglycolate phosphatase: gph (LUW96_04615).
  Hydrogen peroxide => Oxygen. 2 Hydrogen peroxide <=> Oxygen + 2 H2O (R00009, EC 1.11.1.6). Catalysed by catalase: katE (LUW96_18595), LUW96_26855.
  Glycine => L-Serine. 5,10-Methylenetetrahydrofolate + Glycine + H2O <=> Tetrahydrofolate + L-Serine (R00945, EC 2.1.2.1). Catalysed by glycine hydroxymethyltransferase: LUW96_28120.
  Hydroxypyruvate => D-Glycerate. D-Glycerate + NAD+ <=> Hydroxypyruvate + NADH + H+ (R01388, EC 1.1.1.81). Catalysed by glyoxylate/hydroxypyruvate/2-ketogluconate reductase: ghrB (LUW96_05495); glyoxylate/hydroxypyruvate reductase: LUW96_00365, ghrA (LUW96_17735).
  Hydroxypyruvate => D-Glycerate. D-Glycerate + NADP+ <=> Hydroxypyruvate + NADPH + H+ (R01392, EC 1.1.1.79, 1.1.1.81). Catalysed by glyoxylate/hydroxypyruvate/2-ketogluconate reductase: ghrB; glyoxylate/hydroxypyruvate reductase: LUW96_00365, ghrA.
  Glycine => Ammonia. Glycine + Tetrahydrofolate + NAD+ <=> 5,10-Methylenetetrahydrofolate + Ammonia + CO2 + NADH + H+ (R01221, EC 1.4.1.27). Catalysed by glycine cleavage system P protein (glycine dehydrogenase): gcvP (LUW96_02360); dihydrolipoyl dehydrogenase: lpdA (LUW96_11330), lpdA (LUW96_20975); glycine cleavage system T protein (aminomethyltransferase): gcvT (LUW96_02370); glycine cleavage system H protein: gcvH (LUW96_02365).
  L-Glutamate => L-threo-3-Methylaspartate. L-threo-3-Methylaspartate <=> L-Glutamate (R00262, EC 5.4.99.1). Catalysed by methylaspartate mutase sigma subunit: LUW96_15435; methylaspartate mutase epsilon subunit: LUW96_15425.
  L-threo-3-Methylaspartate => Mesaconate. L-threo-3-Methylaspartate <=> Mesaconate + Ammonia (R03696, EC 4.3.1.2). Catalysed by methylaspartate ammonia-lyase: LUW96_15420.
  Glyoxylate => 2-Hydroxy-3-oxopropanoate. 2 Glyoxylate <=> 2-Hydroxy-3-oxopropanoate + CO2 (R00013, EC 4.1.1.47). Catalysed by tartronate-semialdehyde synthase: gcl (LUW96_13515).
  Formate <=> CO2. Formate + NAD+ <=> H+ + CO2 + NADH (R00519, EC 1.17.1.9). Catalysed by formate dehydrogenase major subunit: fdnG (LUW96_06925); formate dehydrogenase iron-sulfur subunit: fdxH (LUW96_06920), fdxH (LUW96_25810); formate dehydrogenase subunit gamma: fdoI (LUW96_06915), fdoI (LUW96_25805).
  Glycolaldehyde <=> Glycolate. Glycolaldehyde + NAD+ + H2O <=> Glycolate + NADH + H+ (R01333, EC 1.2.1.21). Catalysed by lactaldehyde dehydrogenase / glycolaldehyde dehydrogenase: aldA (LUW96_20060).
  Glycolate <=> Glyoxylate. Glycolate + NADP+ <=> Glyoxylate + NADPH + H+ (R00465, EC 1.1.1.79). Catalysed by glyoxylate/hydroxypyruvate/2-ketogluconate reductase: ghrB; glyoxylate/hydroxypyruvate reductase: LUW96_00365, ghrA.
  L-Glutamate => L-Glutamine. ATP + L-Glutamate + Ammonia <=> ADP + Orthophosphate + L-Glutamine (R00253, EC 6.3.1.2). Catalysed by glutamine synthetase: glnA (LUW96_06875).
  Hydroxypyruvate <=> 2-Hydroxy-3-oxopropanoate (R01394, EC 5.3.1.22). Catalysed by hydroxypyruvate isomerase: hyi (LUW96_13520).
  D-Glycerate <=> 2-Hydroxy-3-oxopropanoate. D-Glycerate + NAD+ <=> 2-Hydroxy-3-oxopropanoate + NADH + H+ (R01745, EC 1.1.1.60). Catalysed by 2-hydroxy-3-oxopropionate reductase: garR (LUW96_03365), glxR (LUW96_13525).
  D-Glycerate <=> 2-Hydroxy-3-oxopropanoate. D-Glycerate + NADP+ <=> 2-Hydroxy-3-oxopropanoate + NADPH + H+ (R01747, EC 1.1.1.60). Catalysed by 2-hydroxy-3-oxopropionate reductase: garR, glxR.
  D-Glycerate => 2-Phospho-D-glycerate. D-Glycerate + ATP <=> 2-Phospho-D-glycerate + ADP (R08572, EC 2.7.1.165). Catalysed by glycerate 2-kinase: LUW96_01260, LUW96_02145, garK (LUW96_03360), glxK (LUW96_13550).
  Acetate => Acetyl-CoA. ATP + Acetate + CoA <=> AMP + Diphosphate + Acetyl-CoA (R00235, EC 6.2.1.1). Catalysed by acetyl-CoA synthetase: acs (LUW96_08605).
  (R,R)-Tartaric acid <=> Oxaloacetate. (R,R)-Tartaric acid <=> Oxaloacetate + H2O (R00339, EC 4.2.1.32). Catalysed by L(+)-tartrate dehydratase alpha subunit: ttdA (LUW96_03950); L(+)-tartrate dehydratase beta subunit: ttdB (LUW96_03945).
  4-Hydroxy-2-oxoglutarate <=> Pyruvate + Glyoxylate (R00470, EC 4.1.3.42). Catalysed by 2-dehydro-3-deoxyphosphogluconate aldolase / (4S)-4-hydroxy-2-oxoglutarate aldolase: LUW96_24465.
  N-Formylderivatives => Formate. 10-Formyltetrahydrofolate + H2O <=> Formate + Tetrahydrofolate (R00944, EC 3.5.1.10). Catalysed by formyltetrahydrofolate deformylase: purU (LUW96_23695).
  Ethylene glycol <=> Glycolaldehyde. Ethylene glycol + NAD+ <=> Glycolaldehyde + NADH + H+ (R01781, EC 1.1.1.77). Catalysed by lactaldehyde reductase: fucO (LUW96_00950).
  meso-Tartaric acid <=> 2-Hydroxy-3-oxosuccinate. meso-Tartaric acid + NAD+ <=> 2-Hydroxy-3-oxosuccinate + NADH + H+ (R02545, EC 1.1.1.93). Catalysed by tartrate dehydrogenase/decarboxylase / D-malate dehydrogenase: LUW96_17525.
  (R,R)-Tartaric acid <=> 2-Hydroxy-3-oxosuccinate. (R,R)-Tartaric acid + NAD+ <=> 2-Hydroxy-3-oxosuccinate + NADH + H+ (R06180, EC 1.1.1.93). Catalysed by tartrate dehydrogenase/decarboxylase / D-malate dehydrogenase: LUW96_17525.

Modules complete in this genome
  Glyoxylate cycle (M00012)
  Glycine cleavage system (M00621)
